One subsystem of 1445614.3 (emmamglass/ProbioticsAndWomensHealth), a genome-scale metabolic model of Actinotignum sanguinis: 21 reactions and 18 genes.
The model file names no subsystems; reactions are grouped by the subsystem or pathway that their identifiers have in BiGG, VMH, KEGG or MetaCyc, so a group may be only a fragment of its pathway.
Gene identifiers with a prefix, such as asg:FB03_07380, appear to be sequence matches in KEGG and can belong to other species.

- 3-Mercaptolactate + NAD <=> NADH + H+ + Mercaptopyruvate in the cytosol. 3-Mercaptolactate:NAD+ oxidoreductase (EC 1.1.1.27), encoded by asg:FB03_07380.
- Mercaptopyruvate + L-Glutamate <=> 2-Oxoglutarate + L-Cysteine in the cytosol. CGT (EC 2.6.1.1, 2.6.1.3), encoded by asg:FB03_04035.
- L-Cysteate + 2-Oxoglutarate <=> 3-Sulfopyruvate + L-Glutamate in the cytosol. L-Cysteate:2-oxoglutarate aminotransferase (EC 2.6.1.1), encoded by asg:FB03_04035.
- 3-Sulfinoalanine + 2-Oxoglutarate <=> 3-Sulfinopyruvate + L-Glutamate in the cytosol. 3-Sulfino-L-Alanine:2-Oxoglutarate Aminotransferase (EC 2.6.1.1), encoded by asg:FB03_04035.
- H2O + L-Cysteine => H2S + NH3 + Pyruvate + H+ in the cytosol. L-Cysteine Hydrogen-Sulfide-Lyase (Deaminating; Pyruvate-Forming) (EC 4.1.99.1, 4.4.1.1, 4.4.1.28), encoded by amy:ADJ76_07930 or asg:FB03_02980 or asg:FB03_05160.
- L-Cystine + H2O <=> Thiocysteine + NH3 + Pyruvate in the cytosol. L-Cystine L-Cysteine-Lyase (Deaminating) (EC 4.4.1.1, 4.4.1.8), encoded by amy:ADJ76_07930 or asg:FB03_02980 or asg:FB03_05160.
- H2S + O-Acetyl-L-serine => Acetate + L-Cysteine in the cytosol. Cysteine Synthase (EC 2.5.1.47, 2.5.1.65), encoded by asg:FB03_00280.
- O-Acetyl-L-homoserine + H2S => Acetate + Homocysteine in the cytosol. O-Acetyl-L-Homoserine:Hydrogen Sulfide S-(3-Amino-3-Carboxypropyl)Transferase (EC 2.5.1.49, 4.2.99.10), encoded by asg:FB03_07980.
- 5-Methyltetrahydropteroyltri-L-glutamate + Homocysteine => Tetrahydropteroyltri-L-glutamate + L-Methionine in the cytosol. 5-Methyltetrahydropteroyltriglutamate---Homocysteine S-Methyltransferase (EC 2.1.1.14), encoded by asg:FB03_04705.
- L-Methionine + H2O + ATP => Phosphate + PPi + S-Adenosyl-L-methionine + H+ in the cytosol. Methionine Adenosyltransferase (EC 2.5.1.6), encoded by asg:FB03_02365.
- DNA cytosine + S-Adenosyl-L-methionine <=> DNA 5-methylcytosine + S-Adenosyl-homocysteine + H+ in the cytosol. DNA (cytosine-5-)-methyltransferase (EC 2.1.1.37), encoded by sgq:SGLAD_v1c04160 or rhey:FEE42_12115 or stp:Strop_0568.
- H2O + S-Adenosyl-homocysteine <=> S-Ribosylhomocysteine + Adenine in the cytosol. S-Adenosyl-L-homocysteine homocysteinylribohydrolase (EC 3.2.2.9), encoded by tpy:CQ11_07745.
- H2O + 5-Methylthioadenosine <=> 5-Methylthio-D-ribose + Adenine in the cytosol. 5'-methylthioadenosine nucleosidase (EC 3.2.2.16, 3.2.2.9), encoded by tpy:CQ11_07745.
- S-Ribosylhomocysteine => N-(3-Oxododecanoyl)homoserine lactone + Homocysteine in the cytosol. S-(5-deoxy-D-ribos-5-yl)-L-homocysteine homocysteine-lyase[(4S)-4,5-dihydroxypentan-2,3-dione-forming] (EC 4.4.1.21), encoded by asg:FB03_06880.
- L-Serine <=> Dehydroalanine + H2O in the cytosol. L-Serine hydro-lyase (deaminating) (EC 4.3.1.17), encoded by asg:FB03_06930.
- (2R)-2-azaniumyl-4-{[(2R)-2-azaniumyl-2-carboxylatoethyl]sulfanyl}butanoate + H2O => Homocysteine + NH3 + Pyruvate in the cytosol. Beta-cystathionase (EC 4.4.1.8), encoded by amy:ADJ76_07930 or asg:FB03_02980 or asg:FB03_05160.
- Succinyl-CoA + L-Homoserine => O-Succinyl-L-homoserine + CoA in the cytosol. Homoserine O-Succinyltransferase (EC 2.3.1.46), encoded by tbw:NCTC13354_01366.
- Acetyl-CoA + L-Homoserine => CoA + O-Acetyl-L-homoserine in the cytosol. Acetyl-CoA:L-homoserine O-acetyltransferase (EC 2.3.1.31), encoded by tbw:NCTC13354_01366.
- Acetyl-CoA + L-Serine <=> CoA + O-Acetyl-L-serine in the cytosol. Serine Acetyltransferase (EC 2.3.1.30), encoded by asg:FB03_00275.
- Putrescine + S-Adenosylmethioninamine <=> 5-Methylthioadenosine + Spermidine + H+ in the cytosol. Putrescine Aminopropyltransferase (EC 2.5.1.16), encoded by pig:EGT29_20385.
- Spermine + H+ + 5-Methylthioadenosine <=> Spermidine + S-Adenosylmethioninamine in the cytosol. S-Adenosylmethioninamine:Spermidine 3-Aminopropyltransferase (EC 2.5.1.16, 2.5.1.22), encoded by pig:EGT29_20385.

Subsystem: Cysteine and methionine metabolism